L-arginine degradation II (AST pathway)

Organism: Shewanella oneidensis MR-1
Source: SONE211586Cyc 22.5 (computationally predicted pathway/genome database)

Steps:
1. L-arginine + succinyl-CoA => H+ + N2-succinyl-L-arginine + coenzyme A (EC 2.3.1.109; ARGININE-N-SUCCINYLTRANSFERASE-RXN)
   enzyme: arginine N-succinyltransferase AstA, encoded by astA (SO_0618); located in cytosol
2. 2 H+ + N2-succinyl-L-arginine + 2 H2O => 2 ammonium + N2-succinyl-L-ornithine + CO2 (EC 3.5.3.23; SUCCARGDIHYDRO-RXN)
   enzyme: N-succinylarginine dihydrolase AstB, encoded by astB (SO_2706); located in cytosol
3. N2-succinyl-L-ornithine + 2-oxoglutarate <=> L-glutamate + N2-succinyl-L-glutamate 5-semialdehyde (EC 2.6.1.81; SUCCORNTRANSAM-RXN)
   enzyme: acetylornithine aminotransferase, encoded by argD (SO_0617); located in cytosol
4. N2-succinyl-L-glutamate 5-semialdehyde + NAD+ + H2O => N2-succinylglutamate + NADH + 2 H+ (EC 1.2.1.71; SUCCGLUALDDEHYD-RXN)
   enzyme: succinylglutamic semialdehyde dehydrogenase AstD, encoded by astD (SO_0619); located in cytosol
5. N2-succinylglutamate + H2O => L-glutamate + succinate (EC 3.5.1.96; SUCCGLUDESUCC-RXN)
   enzyme: succinylglutamate desuccinylase AstE, encoded by astE (SO_2338); located in cytosol
   enzyme: succinylglutamate desuccinylase/aspartoacylase family protein, encoded by SO_1583; located in cytosol

Genes (6): astA, astB, argD, astD, astE, SO_1583

Identifier: AST-PWY
Synonyms: L-arginine succinyltransferase pathway; AST pathway; ammonia-producing L-arginine catabolic pathway; L-arginine catabolism
Pathway class: L-arginine Degradation
Linked pathways: N2-succinyl-L-ornithine -> L-ornithine + succinyl-CoA => H+ + N2-succinyl-L-ornithine + coenzyme A
Evidence: computational
